Pathway: Fructose and mannose metabolism - Chloroherpeton thalassium
KEGG pathway cts00051
Organism: Chloroherpeton thalassium (Prokaryotes > Bacteria > Chlorobiota > Chloroherpeton)
Derived from the reference map by orthology, which does not show that the pathway is active here.
Class: Metabolism > Carbohydrate metabolism

## GDP-Man biosynthesis, Fru-6P => GDP-Man (module M01000, complete in this genome)
(1) D-Fructose 6-phosphate <=> D-Mannose 6-phosphate. D-Mannose 6-phosphate <=> D-Fructose 6-phosphate (R00772, EC 5.3.1.8). Catalysed by glucose/mannose-6-phosphate isomerase: Ctha_2473.
(2) D-Mannose 6-phosphate <=> D-Mannose 1-phosphate (R01818, EC 5.4.2.8). Catalysed by phosphomannomutase: Ctha_0587; mannose-1-phosphate guanylyltransferase / phosphomannomutase: Ctha_0525.
(3) D-Mannose 1-phosphate => GDP-mannose. GTP + D-Mannose 1-phosphate <=> Diphosphate + GDP-mannose (R00885, EC 2.7.7.13). Catalysed by mannose-1-phosphate guanylyltransferase: Ctha_1812; mannose-1-phosphate guanylyltransferase / phosphomannomutase: Ctha_0525.

## GDP-L-Fuc biosynthesis, GDP-Man => GDP-L-Fuc (module M01016, complete in this genome)
(1) GDP-mannose => GDP-4-dehydro-6-deoxy-D-mannose. GDP-mannose <=> GDP-4-dehydro-6-deoxy-D-mannose + H2O (R00888, EC 4.2.1.47). Catalysed by GDPmannose 4,6-dehydratase: Ctha_2065.
(2) GDP-4-dehydro-6-deoxy-D-mannose => GDP-L-fucose. GDP-L-fucose + NADP+ <=> GDP-4-dehydro-6-deoxy-D-mannose + NADPH + H+ (R05692, EC 1.1.1.271). Catalysed by GDP-L-fucose synthase: Ctha_2066.

## Further reactions
D-Fructose => D-Fructose 6-phosphate. ATP + D-Fructose <=> ADP + D-Fructose 6-phosphate (R00760, EC 2.7.1.4). Catalysed by fructokinase: Ctha_1950.
D-Fructose 6-phosphate => D-Fructose 1,6-bisphosphate. ATP + D-Fructose 6-phosphate <=> ADP + D-Fructose 1,6-bisphosphate (R00756, EC 2.7.1.11). Catalysed by ATP-dependent phosphofructokinase / diphosphate-dependent phosphofructokinase: Ctha_0151.
D-Fructose 1,6-bisphosphate => D-Fructose 6-phosphate. D-Fructose 1,6-bisphosphate + H2O <=> D-Fructose 6-phosphate + Orthophosphate (R00762, EC 3.1.3.11). Catalysed by fructose-1,6-bisphosphatase I: Ctha_2264.
D-Fructose 6-phosphate <=> D-Fructose 1,6-bisphosphate. Diphosphate + D-Fructose 6-phosphate <=> Orthophosphate + D-Fructose 1,6-bisphosphate (R00764, EC 2.7.1.90). Catalysed by ATP-dependent phosphofructokinase / diphosphate-dependent phosphofructokinase: Ctha_0151.
D-Fructose 1,6-bisphosphate <=> D-Glyceraldehyde 3-phosphate. D-Fructose 1,6-bisphosphate <=> Glycerone phosphate + D-Glyceraldehyde 3-phosphate (R01068, EC 4.1.2.13). Catalysed by fructose-bisphosphate aldolase, class I: Ctha_2362.
D-Glyceraldehyde 3-phosphate <=> Glycerone phosphate (R01015, EC 5.3.1.1). Catalysed by triosephosphate isomerase (TIM): Ctha_0537.
D-Fructose 1-phosphate <=> Glycerone phosphate + D-Glyceraldehyde (R02568, EC 4.1.2.13). Catalysed by fructose-bisphosphate aldolase, class I: Ctha_2362.
D-Fructose => D-Fructose 1-phosphate. Protein N(pi)-phospho-L-histidine + D-Fructose <=> Protein histidine + D-Fructose 1-phosphate (R03232, EC 2.7.1.202). Catalysed by fructose PTS system EIIA component: Ctha_0013.
L-Fuculose 1-phosphate => (S)-Lactaldehyde + Glycerone phosphate. L-Fuculose 1-phosphate <=> Glycerone phosphate + (S)-Lactaldehyde (R02262, EC 4.1.2.17). Catalysed by L-fuculose-phosphate aldolase: Ctha_0034.
D-Allose 6-phosphate <=> D-Allulose 6-phosphate (R09030, EC 5.3.1.6). Catalysed by ribose 5-phosphate isomerase B: Ctha_2603, Ctha_1062.

## Modules complete in this genome
GDP-L-Fuc biosynthesis, GDP-Man => GDP-L-Fuc (M01016)
GDP-Man biosynthesis, Fru-6P => GDP-Man (M01000)
